1,6-anhydro-N-acetylmuramate degradation in Xanthomonas theicola

Class: Amino-sugar metabolism. Proteins placed by automatic annotation (unreviewed entries).

Member: anhydro-N-acetylmuramic acid kinase (EC 2.7.1.170). Genes: anmK (XthCFBP4691_12000, A0A2S6ZEA0)
  1,6-anhydro-N-acetyl-beta-muramate + ATP + H2O = N-acetyl-D-muramate 6-phosphate + ADP + H(+) [RHEA:24952]
